Nonribosomal peptide structures - Flavobacterium endoglycinae
KEGG pathway fen01054
Organism: Flavobacterium endoglycinae (Prokaryotes > Bacteria > Bacteroidota > Flavobacterium)
The steps and any description are KEGG's general ones. This genome's genes are matched to them by orthology.
Class: Metabolism > Metabolism of terpenoids and polyketides

Genes
J0383_19195: amino acid adenylation domain-containing protein [K16124]
J0383_02920: aspartate/glutamate racemase family protein [K01779; EC 5.1.1.13]
